1,6-anhydro-N-acetylmuramate degradation in Kaistia soli DSM 19436

Class: Amino-sugar metabolism. Proteins placed by automatic annotation (unreviewed entries).

Member: anhydro-N-acetylmuramic acid kinase (EC 2.7.1.170). Genes: anmK (SAMN02745157_3553, A0A1M5GXI5)
  1,6-anhydro-N-acetyl-beta-muramate + ATP + H2O = N-acetyl-D-muramate 6-phosphate + ADP + H(+) [RHEA:24952]
